Organism: Mimulus guttatus
Source: PlantRegMap
Method: promoter scan with the factor's binding motif, no further support

Genes with the motif in their promoter (626):
Migut.A00037, Migut.A00093, Migut.A00226, Migut.A00351, Migut.A00353, Migut.A00411, Migut.A00435, Migut.A00438, Migut.A00463, Migut.A00487, Migut.A00492, Migut.A00514, Migut.A00583, Migut.A00603, Migut.A00801, Migut.A00831, Migut.A00858, Migut.A00860, Migut.A00861, Migut.A00868, Migut.A00920, Migut.A00938, Migut.A00956, Migut.A00965, Migut.A01054,
Migut.A01127, Migut.A01156, Migut.A01170, Migut.A01171, Migut.A01198, Migut.A01204, Migut.B00066, Migut.B00168, Migut.B00174, Migut.B00280, Migut.B00338, Migut.B00373, Migut.B00394, Migut.B00413, Migut.B00457, Migut.B00458, Migut.B00517, Migut.B00582, Migut.B00608, Migut.B00741, Migut.B00743, Migut.B00766, Migut.B00775, Migut.B00790, Migut.B00791,
Migut.B00823, Migut.B00958, Migut.B00978, Migut.B00991, Migut.B01006, Migut.B01029, Migut.B01051, Migut.B01082, Migut.B01106, Migut.B01151, Migut.B01171, Migut.B01229, Migut.B01230, Migut.B01231, Migut.B01357, Migut.B01509, Migut.B01536, Migut.B01538, Migut.B01556, Migut.B01635, Migut.B01657, Migut.B01786, Migut.B01854, Migut.B01908, Migut.C00005,
Migut.C00013, Migut.C00016, Migut.C00027, Migut.C00048, Migut.C00055, Migut.C00142, Migut.C00161, Migut.C00193, Migut.C00282, Migut.C00406, Migut.C00415, Migut.C00457, Migut.C00472, Migut.C00491, Migut.C00570, Migut.C00571, Migut.C00615, Migut.C00730, Migut.C00735, Migut.C00789, Migut.C00856, Migut.C00865, Migut.C00877, Migut.C00909, Migut.C01010,
Migut.C01052, Migut.C01100, Migut.C01240, Migut.C01265, Migut.C01270, Migut.C01333, Migut.C01393, Migut.C01394, Migut.D00036, Migut.D00048, Migut.D00049, Migut.D00134, Migut.D00147, Migut.D00214, Migut.D00388, Migut.D00516, Migut.D00568, Migut.D00574, Migut.D00673, Migut.D00680, Migut.D00705, Migut.D00846, Migut.D00878, Migut.D00891, Migut.D00927,
Migut.D00968, Migut.D01019, Migut.D01032, Migut.D01108, Migut.D01146, Migut.D01171, Migut.D01489, Migut.D01562, Migut.D01627, Migut.D01634, Migut.D01728, Migut.D01730, Migut.D01791, Migut.D01806, Migut.D01942, Migut.D01956, Migut.D02016, Migut.D02032, Migut.D02041, Migut.D02044, Migut.D02064, Migut.D02092, Migut.D02107, Migut.D02197, Migut.D02207,
Migut.D02209, Migut.D02252, Migut.D02315, Migut.D02494, Migut.D02495, Migut.D02519, Migut.E00001, Migut.E00051, Migut.E00125, Migut.E00273, Migut.E00274, Migut.E00396, Migut.E00450, Migut.E00453, Migut.E00466, Migut.E00549, Migut.E00643, Migut.E00644, Migut.E00826, Migut.E00845, Migut.E00847, Migut.E00869, Migut.E00882, Migut.E00965, Migut.E01005,
Migut.E01065, Migut.E01112, Migut.E01116, Migut.E01143, Migut.E01171, Migut.E01265, Migut.E01289, Migut.E01294, Migut.E01358, Migut.E01409, Migut.E01455, Migut.E01550, Migut.E01575, Migut.E01590, Migut.E01607, Migut.E01624, Migut.E01639, Migut.E01654, Migut.E01672, Migut.E01683, Migut.E01747, Migut.E01750, Migut.E01751, Migut.E01753, Migut.E01783,
Migut.F00031, Migut.F00081, Migut.F00177, Migut.F00267, Migut.F00367, Migut.F00426, Migut.F00427, Migut.F00591, Migut.F00665, Migut.F00728, Migut.F00845, Migut.F00853, Migut.F00888, Migut.F00890, Migut.F00891, Migut.F00915, Migut.F00946, Migut.F00960, Migut.F00962, Migut.F00996, Migut.F01058, Migut.F01071, Migut.F01105, Migut.F01168, Migut.F01199,
Migut.F01281, Migut.F01366, Migut.F01421, Migut.F01468, Migut.F01553, Migut.F01588, Migut.F01671, Migut.F01749, Migut.F01962, Migut.F01963, Migut.G00050, Migut.G00166, Migut.G00172, Migut.G00203, Migut.G00323, Migut.G00481, Migut.G00482, Migut.G00504, Migut.G00532, Migut.G00547, Migut.G00652, Migut.G00654, Migut.G00666, Migut.G00704, Migut.G00738,
Migut.G00739, Migut.G00765, Migut.G00787, Migut.G00868, Migut.G00941, Migut.G00943, Migut.G01013, Migut.G01044, Migut.G01045, Migut.G01053, Migut.G01141, Migut.G01198, Migut.G01222, Migut.G01259, Migut.G01266, Migut.H00270, Migut.H00287, Migut.H00316, Migut.H00384, Migut.H00402, Migut.H00403, Migut.H00413, Migut.H00415, Migut.H00439, Migut.H00679,
Migut.H00938, Migut.H00950, Migut.H00978, Migut.H00989, Migut.H01004, Migut.H01032, Migut.H01037, Migut.H01071, Migut.H01100, Migut.H01194, Migut.H01200, Migut.H01203, Migut.H01229, Migut.H01351, Migut.H01369, Migut.H01431, Migut.H01432, Migut.H01461, Migut.H01515, Migut.H01538, Migut.H01548, Migut.H01579, Migut.H01584, Migut.H01611, Migut.H01622,
Migut.H01652, Migut.H01723, Migut.H01758, Migut.H01828, Migut.H01840, Migut.H01868, Migut.H01991, Migut.H02124, Migut.H02179, Migut.H02227, Migut.H02228, Migut.H02357, Migut.H02360, Migut.H02475, Migut.I00016, Migut.I00026, Migut.I00032, Migut.I00042, Migut.I00048, Migut.I00051, Migut.I00083, Migut.I00140, Migut.I00148, Migut.I00159, Migut.I00161,
Migut.I00172, Migut.I00284, Migut.I00287, Migut.I00295, Migut.I00296, Migut.I00301, Migut.I00321, Migut.I00341, Migut.I00383, Migut.I00391, Migut.I00414, Migut.I00427, Migut.I00487, Migut.I00501, Migut.I00513, Migut.I00535, Migut.I00548, Migut.I00567, Migut.I00672, Migut.I00680, Migut.I00718, Migut.I00727, Migut.I00821, Migut.I00822, Migut.I00825,
Migut.I00856, Migut.I00915, Migut.I00939, Migut.I00974, Migut.I01097, Migut.J00075, Migut.J00083, Migut.J00138, Migut.J00145, Migut.J00191, Migut.J00194, Migut.J00195, Migut.J00196, Migut.J00224, Migut.J00270, Migut.J00272, Migut.J00273, Migut.J00283, Migut.J00381, Migut.J00392, Migut.J00437, Migut.J00438, Migut.J00445, Migut.J00457, Migut.J00477,
Migut.J00479, Migut.J00485, Migut.J00620, Migut.J00691, Migut.J00709, Migut.J00833, Migut.J00851, Migut.J00860, Migut.J00878, Migut.J00934, Migut.J01035, Migut.J01110, Migut.J01131, Migut.J01141, Migut.J01144, Migut.J01145, Migut.J01183, Migut.J01256, Migut.J01288, Migut.J01318, Migut.J01340, Migut.J01351, Migut.J01418, Migut.J01550, Migut.J01556,
Migut.J01558, Migut.J01619, Migut.J01660, Migut.J01703, Migut.J01761, Migut.J01778, Migut.J01843, Migut.J01844, Migut.K00038, Migut.K00103, Migut.K00151, Migut.K00240, Migut.K00299, Migut.K00391, Migut.K00404, Migut.K00412, Migut.K00456, Migut.K00496, Migut.K00533, Migut.K00544, Migut.K00674, Migut.K00720, Migut.K00722, Migut.K00826, Migut.K00831,
Migut.K00856, Migut.K00868, Migut.K00879, Migut.K00938, Migut.K00949, Migut.K00988, Migut.K01002, Migut.K01100, Migut.K01121, Migut.K01130, Migut.K01172, Migut.K01209, Migut.K01422, Migut.K01429, Migut.K01487, Migut.K01500, Migut.L00072, Migut.L00086, Migut.L00139, Migut.L00141, Migut.L00228, Migut.L00259, Migut.L00299, Migut.L00402, Migut.L00411,
Migut.L00423, Migut.L00432, Migut.L00488, Migut.L00494, Migut.L00703, Migut.L00721, Migut.L00722, Migut.L00761, Migut.L00800, Migut.L00806, Migut.L00852, Migut.L00859, Migut.L00964, Migut.L00987, Migut.L00997, Migut.L01059, Migut.L01219, Migut.L01250, Migut.L01318, Migut.L01417, Migut.L01506, Migut.L01664, Migut.L01722, Migut.L01825, Migut.L01854,
Migut.L01893, Migut.L01971, Migut.L01979, Migut.L02028, Migut.L02053, Migut.M00046, Migut.M00139, Migut.M00206, Migut.M00258, Migut.M00284, Migut.M00313, Migut.M00318, Migut.M00351, Migut.M00389, Migut.M00438, Migut.M00444, Migut.M00514, Migut.M00515, Migut.M00610, Migut.M00618, Migut.M00735, Migut.M00841, Migut.M00865, Migut.M00893, Migut.M00946,
Migut.M01002, Migut.M01019, Migut.M01033, Migut.M01043, Migut.M01093, Migut.M01095, Migut.M01115, Migut.M01181, Migut.M01190, Migut.M01226, Migut.M01242, Migut.M01268, Migut.M01270, Migut.M01281, Migut.M01321, Migut.M01442, Migut.M01491, Migut.M01599, Migut.M01741, Migut.M01777, Migut.M01892, Migut.N00031, Migut.N00116, Migut.N00144, Migut.N00200,
Migut.N00271, Migut.N00272, Migut.N00313, Migut.N00315, Migut.N00386, Migut.N00424, Migut.N00500, Migut.N00583, Migut.N00697, Migut.N00736, Migut.N00778, Migut.N00827, Migut.N00843, Migut.N00892, Migut.N00925, Migut.N00991, Migut.N01018, Migut.N01135, Migut.N01177, Migut.N01239, Migut.N01283, Migut.N01328, Migut.N01344, Migut.N01355, Migut.N01372,
Migut.N01394, Migut.N01396, Migut.N01584, Migut.N01630, Migut.N01633, Migut.N01656, Migut.N01660, Migut.N01715, Migut.N01796, Migut.N01797, Migut.N01807, Migut.N01824, Migut.N01832, Migut.N01879, Migut.N01954, Migut.N01958, Migut.N02031, Migut.N02065, Migut.N02087, Migut.N02122, Migut.N02259, Migut.N02273, Migut.N02289, Migut.N02290, Migut.N02389,
Migut.N02394, Migut.N02439, Migut.N02471, Migut.N02498, Migut.N02539, Migut.N02614, Migut.N02638, Migut.N02646, Migut.N02649, Migut.N02654, Migut.N02675, Migut.N02685, Migut.N02716, Migut.N02744, Migut.N02795, Migut.N02848, Migut.N02977, Migut.N03041, Migut.N03047, Migut.N03049, Migut.N03078, Migut.N03109, Migut.N03238, Migut.N03239, Migut.N03262,
Migut.N03269, Migut.N03328, Migut.N03375, Migut.O00075, Migut.O00168, Migut.O00245, Migut.O00272, Migut.O00330, Migut.O00354, Migut.O00405, Migut.O00414, Migut.O00463, Migut.O00522, Migut.O00576, Migut.O00616, Migut.O00639, Migut.O00649, Migut.O00654, Migut.O00692, Migut.O00761, Migut.O00787, Migut.O00803, Migut.O00850, Migut.O00855, Migut.O00939,
Migut.O00972

Regulon: Migut.M01342 targets
